Selenocysteinyl-tRNA(Sec) biosynthesis in Haploplasma axanthum

Class: Aminoacyl-tRNA biosynthesis. Proteins placed by automatic annotation (unreviewed entries).

Sub-pathway: L-seryl-tRNA(Sec) from L-serine and tRNA(Sec)
Step 1 of 1: serine--tRNA ligase (EC 6.1.1.11). Genes: serS (NCTC10138_00128, A0A449BBF7)
  tRNA(Ser) + L-serine + ATP = L-seryl-tRNA(Ser) + AMP + diphosphate + H(+) [RHEA:12292]
  tRNA(Sec) + L-serine + ATP = L-seryl-tRNA(Sec) + AMP + diphosphate + H(+) [RHEA:42580]
